Organism: Thiohalorhabdus denitrificans. Proteins placed by automatic annotation (unreviewed entries).

Sub-pathway: 5-phospho-alpha-D-ribose 1-diphosphate from D-ribose 5-phosphate (route I)
Step 1 of 1: ribose-phosphate diphosphokinase (EC 2.7.6.1). Genes: prs (SAMN05661077_1666, A0A0P9CX72)
  D-ribose 5-phosphate + ATP = 5-phospho-alpha-D-ribose 1-diphosphate + AMP + H(+) [RHEA:15609]

Pathway: 5-phospho-alpha-D-ribose 1-diphosphate biosynthesis (metabolic intermediate biosynthesis) in Thiohalorhabdus denitrificans.
